7,8-dihydroneopterin triphosphate biosynthesis in Cytobacillus dafuensis

Class: Cofactor biosynthesis. Proteins placed by automatic annotation (unreviewed entries).

Sub-pathway: 7,8-dihydroneopterin triphosphate from GTP
Step 1 of 1: GTP cyclohydrolase I (EC 3.5.4.16). Genes: folE (FSZ17_14980, A0A5B8ZB43)
  GTP + H2O = 7,8-dihydroneopterin 3'-triphosphate + formate + H(+) [RHEA:17473]
